Coenzyme A biosynthesis in Lactobacillus amylolyticus DSM 11664

Class: Cofactor biosynthesis. Proteins placed by automatic annotation (unreviewed entries).

Sub-pathway: CoA from (R)-pantothenate
Step 1 of 5: pantothenate kinase (EC 2.7.1.33). Genes: coaA (HMPREF0493_0866, D4YTK5)
  (R)-pantothenate + ATP = (R)-4'-phosphopantothenate + ADP + H(+) [RHEA:16373]
Step 3 of 5: phosphopantothenoylcysteine decarboxylase (EC 4.1.1.36); phosphopantothenate--cysteine ligase (CTP) (EC 6.3.2.5). Genes: coaBC (HMPREF0493_0122, D4YRJ4)
  N-[(R)-4-phosphopantothenoyl]-L-cysteine + H(+) = (R)-4'-phosphopantetheine + CO2 [RHEA:16793]
  (R)-4'-phosphopantothenate + L-cysteine + CTP = N-[(R)-4-phosphopantothenoyl]-L-cysteine + CMP + diphosphate + H(+) [RHEA:19397]
Step 4 of 5: pantetheine-phosphate adenylyltransferase (EC 2.7.7.3). Genes: coaD (HMPREF0493_0292, D4YS14)
  (R)-4'-phosphopantetheine + ATP + H(+) = 3'-dephospho-CoA + diphosphate [RHEA:19801]
Step 5 of 5: dephospho-CoA kinase (EC 2.7.1.24). Genes: coaE (HMPREF0493_0451, D4YSH3)
  3'-dephospho-CoA + ATP = ADP + CoA + H(+) [RHEA:18245]
